# Cell wall organisation > cutin and suberin > cuticular lipid formation > very-long-chain fatty acyl omega-hydroxylase (CYP86B)

Organism: Tripterygium wilfordii
Source: MapMan bin assignment (PLAZA 5.0)

Genes assigned to this bin (1):
- TWI53G1767

Identifier: 21.9.1.3
Parent bin: Cell wall organisation > cutin and suberin > cuticular lipid formation
